MapMan bin: Cell cycle organisation > mitosis and meiosis > chromosome segregation > kinetochore proteins
Species: Medicago truncatula
Database: MapMan bin assignment (PLAZA 5.0)
Identifier: 13.3.2.3
Parent bin: Cell cycle organisation > mitosis and meiosis > chromosome segregation
Child terms with annotated genes: Cell cycle organisation > mitosis and meiosis > chromosome segregation > kinetochore proteins > kinetochore assembly protein (CENP-C) (2); Cell cycle organisation > mitosis and meiosis > chromosome segregation > kinetochore proteins > NDC80 outer kinetochore complex (7); Cell cycle organisation > mitosis and meiosis > chromosome segregation > kinetochore proteins > center kinetochore protein (Mis12) (2)

Cell cycle organisation > mitosis and meiosis > chromosome segregation > kinetochore proteins > kinetochore assembly protein (CENP-C) (2):
- Medtr6g068960
- Medtr8g467560

Cell cycle organisation > mitosis and meiosis > chromosome segregation > kinetochore proteins > NDC80 outer kinetochore complex (7):
Medtr2g028550, Medtr8g088840, Medtr1g100900, Medtr4g105330, Medtr7g069890, Medtr8g088800, Medtr4g049650

Cell cycle organisation > mitosis and meiosis > chromosome segregation > kinetochore proteins > center kinetochore protein (Mis12) (2):
Medtr4g112610, Medtr4g112830
